One subsystem of KBase model GCF_000828715.1, a genome-scale metabolic model of Winogradskyella sp. PG-2: 3 reactions and 1 gene.
The model file names no subsystems; reactions are grouped by the subsystem or pathway that their identifiers have in BiGG, VMH, KEGG or MetaCyc, so a group may be only a fragment of its pathway.

1. Geranylgeranyl-diphosphate:geranylgeranyl-diphosphate geranylgeranyltransferase, EC 2.5.1.32, 2.5.1.99
   2 Geranylgeranyl diphosphate => PPi + H+ + Prephytoene diphosphate  (cytosol)
   Genes: WPG_RS00190
   KEGG R02065

2. prephytoene diphosphate:geranylgeranyl-diphosphate geranylgeranyltransferase, EC 2.5.1.32
   Prephytoene diphosphate => PPi + H+ + 15-cis-Phytoene  (cytosol)
   Genes: WPG_RS00190
   KEGG R04218

3. prephytoene diphosphate:geranylgeranyl-diphosphate geranylgeranyltransferase, EC 2.5.1.32
   Prephytoene diphosphate => PPi + H+ + Phytoene  (cytosol)
   Genes: WPG_RS00190
   KEGG R07270

Subsystem: Carotenoid biosynthesis